Pentose and glucuronate interconversions in Rhizobium flavum YW14
Subsystem of EMBL GEMs Rhizobium flavum YW14, a genome-scale metabolic model of Rhizobium flavum YW14. It holds 3 reactions and 2 genes.
The model file names no subsystems; reactions are grouped by the subsystem or pathway that their identifiers have in BiGG, VMH, KEGG or MetaCyc, so a group may be only a fragment of its pathway.

- H+ [extracellular space] + Ribitol [extracellular space] -> H+ [cytosol] + Ribitol [cytosol]. Ribitol transport in via proton symporter, no gene assigned.
- NAD+ + Ribitol <-> H+ + NADH + D-Ribulose in the cytosol. Ribitol dehydrogenase (EC 1.1.1.56), encoded by WP_077547048.1.
- ATP + D-Ribulose -> ADP + H+ + D-Ribulose 5-phosphate in the cytosol. RBK Dr (EC 2.7.1.16, 2.7.1.47), encoded by WP_077549776.1.